# Teichoic acid biosynthesis - Zobellia laminariae
KEGG pathway zla00552
Organism: Zobellia laminariae (Prokaryotes > Bacteria > Bacteroidota > Zobellia)
Derived from the reference map by orthology, which does not show that the pathway is active here.
Only part of this genome's gene assignments is listed here.
Class: Metabolism > Glycan biosynthesis and metabolism

Reactions
  di-trans,poly-cis-Undecaprenyl diphosphate => di-trans,poly-cis-Undecaprenyl phosphate. di-trans,poly-cis-Undecaprenyl diphosphate + H2O <=> di-trans,poly-cis-Undecaprenyl phosphate + Orthophosphate (R05627, EC 3.6.1.27). Catalysed by undecaprenyl-diphosphatase: Q5W13_03445, Q5W13_14665.
  UDP-N-acetyl-D-glucosamine + di-trans,poly-cis-Undecaprenyl phosphate => N-Acetyl-alpha-D-glucosaminyl-diphospho-ditrans,octacis-undecaprenol. UDP-N-acetyl-D-glucosamine + di-trans,poly-cis-Undecaprenyl phosphate <=> N-Acetyl-alpha-D-glucosaminyl-diphospho-ditrans,octacis-undecaprenol + UMP (R12859, EC 2.7.8.33). Catalysed by UDP-GlcNAc:undecaprenyl-phosphate/decaprenyl-phosphate GlcNAc-1-phosphate transferase: Q5W13_08690.
  N-Acetyl-alpha-D-glucosaminyl-diphospho-ditrans,octacis-undecaprenol + UDP-N-acetyl-D-mannosamine => N-Acetyl-beta-D-mannosaminyl-(1->4)-N-acetyl-alpha-D-glucosaminyl-diphospho-ditrans,octacis-undecaprenol. UDP-N-acetyl-D-mannosamine + N-Acetyl-alpha-D-glucosaminyl-diphospho-ditrans,octacis-undecaprenol <=> N-Acetyl-beta-D-mannosaminyl-(1->4)-N-acetyl-alpha-D-glucosaminyl-diphospho-ditrans,octacis-undecaprenol + UDP (R06129, EC 2.4.1.187). Catalysed by N-acetylglucosaminyldiphosphoundecaprenol N-acetyl-beta-D-mannosaminyltransferase: Q5W13_10775.
